LOC103866208 targets
Brassica rapa, PlantRegMap

Product: LOB domain-containing protein 18
Method: promoter motif matches that lie in conserved elements or pass the FunTFBS conservation filter

Targets with a functional binding site (FunTFBS) (47):
LOC103853538 LOC103836701 LOC103871200 LOC103843858 LOC103853953 LOC103851696 LOC103865201 LOC103844615 LOC103831411 LOC103850349 LOC103827664 LOC103830550 LOC103857321 LOC103839029 LOC103857470 LOC103870976 LOC103855833 LOC103854055 LOC103831502 LOC103856302 LOC103874612 LOC103854328 LOC103860950 LOC103875248 LOC103860749
LOC103870973 LOC103865687 LOC103872356 LOC103865367 LOC103850961 LOC103860948 LOC103829086 LOC103839571 LOC103858968 LOC103846920 LOC103852684 LOC103835626 LOC103853083 LOC103844756 LOC103833699 LOC103856450 LOC103874766 LOC103842045 LOC103851212 LOC103867617 LOC103846885 LOC103847828

Targets with a motif in a conserved element (673):
LOC103827604, LOC103827626, LOC103827735, LOC103827829, LOC103827837, LOC103827950, LOC103827954, LOC103827956, LOC103828025, LOC103828120, LOC103828169, LOC103828172, LOC103828507, LOC103828555, LOC103828968, LOC103829063, LOC103829149, LOC103829321, LOC103829334, LOC103829368, LOC103829517, LOC103829558, LOC103829571, LOC103829668, LOC103829741,
LOC103829839, LOC103829960, LOC103830233, LOC103830419, LOC103830444, LOC103830511, LOC103830529, LOC103830573, LOC103830590, LOC103830632, LOC103830806, LOC103830832, LOC103830856, LOC103830951, LOC103830987, LOC103831034, LOC103831067, LOC103831107, LOC103831133, LOC103831165, LOC103831320, LOC103831511, LOC103831683, LOC103831690, LOC103831720,
LOC103831793, LOC103831944, LOC103831978, LOC103832103, LOC103832216, LOC103832327, LOC103832332, LOC103832353, LOC103832474, LOC103832549, LOC103832556, LOC103832703, LOC103832795, LOC103832802, LOC103832873, LOC103832949, LOC103833079, LOC103833095, LOC103833166, LOC103833307, LOC103833399, LOC103833420, LOC103833492, LOC103833543, LOC103833775,
LOC103833993, LOC103834090, LOC103834212, LOC103834228, LOC103834388, LOC103834396, LOC103834426, LOC103834431, LOC103834464, LOC103834523, LOC103834611, LOC103834625, LOC103834721, LOC103834772, LOC103834833, LOC103835046, LOC103835101, LOC103835209, LOC103835250, LOC103835292, LOC103835339, LOC103835364, LOC103835480, LOC103835588, LOC103835618,
LOC103835662, LOC103835739, LOC103835842, LOC103835889, LOC103835892, LOC103835933, LOC103835965, LOC103836000, LOC103836069, LOC103836078, LOC103836198, LOC103836396, LOC103836470, LOC103836471, LOC103836512, LOC103836514, LOC103836612, LOC103836617, LOC103836630, LOC103836669, LOC103836703, LOC103836730, LOC103836837, LOC103836838, LOC103836905,
LOC103836907, LOC103836910, LOC103836958, LOC103836990, LOC103836991, LOC103837058, LOC103837377, LOC103837395, LOC103837476, LOC103837670, LOC103837742, LOC103837936, LOC103838005, LOC103838152, LOC103838234, LOC103838238, LOC103838240, LOC103838361, LOC103838606, LOC103838652, LOC103838659, LOC103838908, LOC103839198, LOC103839229, LOC103839325,
LOC103839511, LOC103839604, LOC103839622, LOC103839644, LOC103840030, LOC103840068, LOC103840391, LOC103840588, LOC103840625, LOC103840769, LOC103840999, LOC103841017, LOC103841029, LOC103841030, LOC103841051, LOC103841085, LOC103841150, LOC103841297, LOC103841298, LOC103841528, LOC103841551, LOC103841573, LOC103841661, LOC103841687, LOC103841706,
LOC103841818, LOC103841828, LOC103841838, LOC103842054, LOC103842126, LOC103842167, LOC103842177, LOC103842178, LOC103842191, LOC103842294, LOC103842498, LOC103842689, LOC103842855, LOC103842879, LOC103842966, LOC103842991, LOC103843086, LOC103843146, LOC103843177, LOC103843185, LOC103843231, LOC103843300, LOC103843394, LOC103843426, LOC103843450,
LOC103843488, LOC103843518, LOC103843525, LOC103843535, LOC103843540, LOC103843548, LOC103843638, LOC103843669, LOC103843674, LOC103843675, LOC103843753, LOC103843780, LOC103843815, LOC103843816, LOC103843958, LOC103844019, LOC103844022, LOC103844080, LOC103844177, LOC103844191, LOC103844206, LOC103844447, LOC103844478, LOC103844513, LOC103844515,
LOC103844636, LOC103844653, LOC103844773, LOC103844774, LOC103844776, LOC103844889, LOC103844985, LOC103845000, LOC103845003, LOC103845095, LOC103845117, LOC103845212, LOC103845246, LOC103845247, LOC103845248, LOC103845418, LOC103845511, LOC103845617, LOC103845618, LOC103845706, LOC103845778, LOC103845841, LOC103845888, LOC103846049, LOC103846050,
LOC103846117, LOC103846285, LOC103846289, LOC103846352, LOC103846388, LOC103846468, LOC103846476, LOC103846491, LOC103846514, LOC103846592, LOC103846609, LOC103846626, LOC103846661, LOC103846694, LOC103846716, LOC103846757, LOC103846800, LOC103846801, LOC103846816, LOC103846817, LOC103846839, LOC103846840, LOC103846902, LOC103846909, LOC103846991,
LOC103847096, LOC103847177, LOC103847180, LOC103847371, LOC103847382, LOC103847423, LOC103847515, LOC103847575, LOC103847612, LOC103847729, LOC103847827, LOC103848061, LOC103848074, LOC103848166, LOC103848368, LOC103848737, LOC103848738, LOC103848914, LOC103849064, LOC103849153, LOC103849483, LOC103849864, LOC103849901, LOC103849910, LOC103850208,
LOC103850342, LOC103850396, LOC103850429, LOC103850460, LOC103850477, LOC103850528, LOC103850676, LOC103850680, LOC103850699, LOC103850704, LOC103850708, LOC103850710, LOC103850728, LOC103850733, LOC103850829, LOC103850862, LOC103850867, LOC103850893, LOC103850923, LOC103850931, LOC103850943, LOC103850950, LOC103850981, LOC103850994, LOC103851015,
LOC103851069, LOC103851073, LOC103851210, LOC103851226, LOC103851268, LOC103851296, LOC103851573, LOC103851609, LOC103851676, LOC103851724, LOC103851765, LOC103851867, LOC103851924, LOC103852030, LOC103852073, LOC103852120, LOC103852416, LOC103852637, LOC103852660, LOC103852823, LOC103852869, LOC103852988, LOC103853143, LOC103853163, LOC103853240,
LOC103853334, LOC103853469, LOC103853607, LOC103853615, LOC103853639, LOC103853640, LOC103853641, LOC103853752, LOC103853778, LOC103853789, LOC103853790, LOC103853876, LOC103853946, LOC103853992, LOC103853997, LOC103854005, LOC103854065, LOC103854172, LOC103854213, LOC103854279, LOC103854496, LOC103854524, LOC103854713, LOC103854781, LOC103854936,
LOC103854969, LOC103854977, LOC103855089, LOC103855195, LOC103855215, LOC103855227, LOC103855268, LOC103855651, LOC103855658, LOC103855790, LOC103855811, LOC103855880, LOC103855882, LOC103856079, LOC103856099, LOC103856121, LOC103856150, LOC103856187, LOC103856391, LOC103856476, LOC103856548, LOC103856582, LOC103856593, LOC103856598, LOC103856624,
LOC103856709, LOC103856798, LOC103856810, LOC103856869, LOC103856880, LOC103856889, LOC103856897, LOC103856907, LOC103856966, LOC103857128, LOC103857222, LOC103857555, LOC103857702, LOC103857998, LOC103858058, LOC103858127, LOC103858378, LOC103858446, LOC103858562, LOC103858684, LOC103858779, LOC103858780, LOC103858803, LOC103858915, LOC103858926,
LOC103859064, LOC103859070, LOC103859103, LOC103859105, LOC103859319, LOC103859388, LOC103859438, LOC103859439, LOC103859466, LOC103859616, LOC103859688, LOC103859706, LOC103859792, LOC103859825, LOC103859886, LOC103859887, LOC103860012, LOC103860041, LOC103860124, LOC103860152, LOC103860359, LOC103860524, LOC103860540, LOC103860557, LOC103860558,
LOC103860563, LOC103860738, LOC103860813, LOC103861001, LOC103861031, LOC103861398, LOC103861550, LOC103861618, LOC103861650, LOC103861678, LOC103861815, LOC103861858, LOC103861866, LOC103861891, LOC103861911, LOC103861964, LOC103862039, LOC103862190, LOC103862248, LOC103862250, LOC103862267, LOC103862295, LOC103862354, LOC103862368, LOC103862481,
LOC103862482, LOC103862486, LOC103862682, LOC103862716, LOC103862717, LOC103862723, LOC103862729, LOC103862753, LOC103862853, LOC103862886, LOC103862960, LOC103863124, LOC103863374, LOC103863423, LOC103863424, LOC103863425, LOC103863426, LOC103863427, LOC103863428, LOC103863604, LOC103863606, LOC103863732, LOC103863835, LOC103863858, LOC103863868,
LOC103863944, LOC103863970, LOC103864032, LOC103864093, LOC103864260, LOC103864292, LOC103864295, LOC103864431, LOC103864472, LOC103864519, LOC103864543, LOC103864699, LOC103864866, LOC103865327, LOC103865336, LOC103865425, LOC103865457, LOC103865677, LOC103865728, LOC103865774, LOC103865810, LOC103865906, LOC103865907, LOC103866133, LOC103866241,
LOC103866405, LOC103866406, LOC103866434, LOC103866440, LOC103866446, LOC103866452, LOC103866455, LOC103866460, LOC103866480, LOC103866484, LOC103866508, LOC103866576, LOC103866593, LOC103866607, LOC103866624, LOC103866670, LOC103866672, LOC103866700, LOC103866792, LOC103866948, LOC103866950, LOC103867115, LOC103867136, LOC103867398, LOC103867413,
LOC103867618, LOC103867672, LOC103867710, LOC103867727, LOC103867844, LOC103868095, LOC103868177, LOC103868190, LOC103868205, LOC103868237, LOC103868500, LOC103868856, LOC103868913, LOC103868960, LOC103869034, LOC103869084, LOC103869116, LOC103869160, LOC103869496, LOC103869567, LOC103869578, LOC103869940, LOC103869941, LOC103870022, LOC103870030,
LOC103870102, LOC103870157, LOC103870223, LOC103870346, LOC103870354, LOC103870449, LOC103870456, LOC103870491, LOC103870492, LOC103870498, LOC103870528, LOC103870533, LOC103870581, LOC103870639, LOC103870641, LOC103870648, LOC103870651, LOC103870653, LOC103870955, LOC103871093, LOC103871190, LOC103871222, LOC103871301, LOC103871418, LOC103871458,
LOC103871618, LOC103871721, LOC103871738, LOC103871817, LOC103871852, LOC103871868, LOC103872239, LOC103872306, LOC103872316, LOC103872367, LOC103872390, LOC103872403, LOC103872434, LOC103872500, LOC103872510, LOC103872547, LOC103872568, LOC103872604, LOC103872665, LOC103872679, LOC103872709, LOC103872759, LOC103872846, LOC103872950, LOC103873001,
LOC103873002, LOC103873003, LOC103873005, LOC103873122, LOC103873170, LOC103873196, LOC103873331, LOC103873486, LOC103873827, LOC103873829, LOC103873885, LOC103873934, LOC103873936, LOC103873999, LOC103874302, LOC103874303, LOC103874311, LOC103874316, LOC103874351, LOC103874417, LOC103874436, LOC103874457, LOC103874564, LOC103874816, LOC103874907,
LOC103875055, LOC103875164, LOC103875221, LOC103875359, TRNAA-CGC, TRNAA-UGC, TRNAE-CUC, TRNAG-CCC, TRNAG-UCC, TRNAH-GUG, TRNAI-UAU, TRNAK-UUU, TRNAL-AAG, TRNAL-CAG, TRNAP-AGG, TRNAP-UGG, TRNAR-ACG, TRNAR-UCU, TRNAS-AGA, TRNAV-AAC, TRNAV-CAC, TRNAW-CCA, TRNAY-GUA
